Organism: Gracilibacillus oryzae. Proteins placed by automatic annotation (unreviewed entries).

Sub-pathway: D-fructose 6-phosphate from N-acetylneuraminate
Step 5 of 5: glucosamine-6-phosphate deaminase (EC 3.5.99.6). Genes: nagB (F9U64_07685, A0A7C8KSR2)
  alpha-D-glucosamine 6-phosphate + H2O = beta-D-fructose 6-phosphate + NH4(+) [RHEA:12172]

Pathway: N-acetylneuraminate degradation (amino-sugar metabolism) in Gracilibacillus oryzae.
